Organism: Marisediminitalea alba. Proteins placed by automatic annotation (unreviewed entries).

Member: molybdopterin synthase (EC 2.8.1.12). Genes: C6Y40_20745 (A0A2S9V5D8), C6Y40_13770 (A0A2S9V988)
  2 [molybdopterin-synthase sulfur-carrier protein]-C-terminal-Gly-aminoethanethioate + cyclic pyranopterin phosphate + H2O = molybdopterin + 2 [molybdopterin-synthase sulfur-carrier protein]-C-terminal Gly-Gly + 2 H(+) [RHEA:26333]
Member: molybdopterin molybdotransferase (EC 2.10.1.1). Genes: C6Y40_20760 (A0A2S9V5L7), C6Y40_02650 (A0A2S9VF76)
  adenylyl-molybdopterin + molybdate = Mo-molybdopterin + AMP + H(+) [RHEA:35047]
Member: GTP 3',8-cyclase (EC 4.1.99.22). Genes: C6Y40_20720 (A0A2S9V5D6)
  GTP + AH2 + S-adenosyl-L-methionine = (8S)-3',8-cyclo-7,8-dihydroguanosine 5'-triphosphate + 5'-deoxyadenosine + L-methionine + A + H(+) [RHEA:49576]
Member: cyclic pyranopterin monophosphate synthase (EC 4.6.1.17). Genes: moaC (C6Y40_20735, A0A2S9V5E7), moaC (C6Y40_13760, A0A2S9V947)
  (8S)-3',8-cyclo-7,8-dihydroguanosine 5'-triphosphate = cyclic pyranopterin phosphate + diphosphate [RHEA:49580]
Other members. Genes: moaB (C6Y40_20730, A0A2S9V5C7), moaD (C6Y40_20740, A0A2S9V5E3), moaD (C6Y40_13765, A0A2S9V943), moaB (C6Y40_13755, A0A2S9V9K2)

Pathway: molybdopterin biosynthesis (cofactor biosynthesis) in Marisediminitalea alba.
